L-phenylalanine biosynthesis in Albidovulum aquaemixtae

Class: Amino-acid biosynthesis. Proteins placed by automatic annotation (unreviewed entries).

Sub-pathway: phenylpyruvate from prephenate
Step 1 of 1: prephenate dehydratase (EC 4.2.1.51). Genes: pheA (DEA8626_04112, A0A2R8BNZ4)
  prephenate + H(+) = 3-phenylpyruvate + CO2 + H2O [RHEA:21648]
